# Aminobenzoate degradation - Nitratireductor rhodophyticola
KEGG pathway nrh00627
Organism: Nitratireductor rhodophyticola (Prokaryotes > Bacteria > Alphaproteobacteria > Nitratireductor)
Genes are placed on KEGG's reference pathway by orthology. The organism may not use every step.
Class: Metabolism > Xenobiotics biodegradation and metabolism

Reactions:
* Anthranilate => Anthraniloyl-CoA. ATP + Anthranilate + CoA <=> AMP + Diphosphate + Anthraniloyl-CoA (R00982, EC 6.2.1.32). Catalysed by 2-aminobenzoate-CoA ligase: T8J41_06385.
* Anthraniloyl-CoA => 2-Amino-5-oxocyclohex-1-enecarbonyl-CoA. Anthraniloyl-CoA + Oxygen + 2 NADH + 2 H+ <=> 2-Amino-5-oxocyclohex-1-enecarbonyl-CoA + H2O + 2 NAD+ (R03998, EC 1.14.13.40). Catalysed by anthraniloyl-CoA monooxygenase: T8J41_06410.
* Anthraniloyl-CoA => 2-Amino-5-oxocyclohex-1-enecarbonyl-CoA. Anthraniloyl-CoA + Oxygen + 2 NADPH + 2 H+ <=> 2-Amino-5-oxocyclohex-1-enecarbonyl-CoA + H2O + 2 NADP+ (R03999, EC 1.14.13.40). Catalysed by anthraniloyl-CoA monooxygenase: T8J41_06410.
* Crotonoyl-CoA => (S)-3-Hydroxybutanoyl-CoA. (S)-3-Hydroxybutanoyl-CoA <=> Crotonoyl-CoA + H2O (R03026, EC 4.2.1.17). Catalysed by enoyl-CoA hydratase: T8J41_04250.
* Benzonitrile => Benzoate. Benzonitrile + 2 H2O <=> Benzoate + Ammonia (R05591, EC 3.5.5.1). Catalysed by nitrilase: T8J41_02290.
* Benzamide => Benzoate. Benzamide + H2O <=> Benzoate + Ammonia (R05590, EC 3.5.1.4). Catalysed by amidase: T8J41_10690.
